EMBL GEMs Pseudomonas formosensis JCM 18415: Transport
Organism: Pseudomonas formosensis JCM 18415
43 reactions and 43 genes.
The model file names no subsystems; reactions are grouped by the subsystem or pathway that their identifiers have in BiGG, VMH, KEGG or MetaCyc, so a group may be only a fragment of its pathway.

reaction | equation | compartment | EC | gene rule | PMID
4-hydroxy-L-threonine transport | 4-Hydroxy-L-threonine [extracellular space] ⇌ 4-Hydroxy-L-threonine [periplasm] | several | - | WP_090536939.1 | -
Acetoin transport via ABC system | ATP [cytosol] + H2O [cytosol] + R Acetoin [extracellular space] → ADP [cytosol] + H+ [cytosol] + Phosphate [cytosol] + R Acetoin [cytosol] | several | - | - | -
L-arabinose transport via proton symport | L-Arabinose [extracellular space] + H+ [extracellular space] ⇌ L-Arabinose [cytosol] + H+ [cytosol] | several | - | WP_090537595.1 | -
Cadminum transport out via antiport | Cadmium [cytosol] + H+ [extracellular space] + Potassium [extracellular space] → H+ [cytosol] + Potassium [cytosol] + Cadmium [extracellular space] | several | - | - | -
Cobalt (Co+2) transport via diffusion (extracellular to cytoplasm) | Co2+ [cytosol] ⇌ Co2+ [extracellular space] | several | - | WP_090538662.1 | -
Chromate transport out via proton antiport | H+ [extracellular space] + Chromate [cytosol] → H+ [cytosol] + Chromate [extracellular space] | several | - | - | -
Copper export via ATPase | ATP [cytosol] + Cu2+ [cytosol] + H2O [cytosol] → ADP [cytosol] + H+ [cytosol] + Phosphate [cytosol] + Cu2+ [extracellular space] | several | 3.6.3.4 | WP_090538440.1 | -
Diacetyl transport out via proton antiport | H+ [extracellular space] + Diacetyl [cytosol] → H+ [cytosol] + Diacetyl [extracellular space] | several | - | - | -
D-alanine transport via proton symport | D-Alanine [extracellular space] + H+ [extracellular space] ⇌ D-Alanine [cytosol] + H+ [cytosol] | several | - | WP_090541373.1 | -
Formate transport in via proton symport | Formate [extracellular space] + H+ [extracellular space] → Formate [cytosol] + H+ [cytosol] | several | - | WP_090538088.1 | -
D-galacturonate transport via proton symport, reversible | D-Galacturonate [extracellular space] + H+ [extracellular space] ⇌ D-Galacturonate [cytosol] + H+ [cytosol] | several | - | WP_090540589.1 | -
D-glucuronate transport via proton symport, reversible | D-Glucuronate [extracellular space] + H+ [extracellular space] ⇌ D-Glucuronate [cytosol] + H+ [cytosol] | several | - | WP_090540589.1 | -
L glutamate transport via proton symport  reversible | L-Glutamate [extracellular space] + H+ [extracellular space] ⇌ L-Glutamate [cytosol] + H+ [cytosol] | several | - | WP_090538975.1 | -
Glycine betaine transport via proton symport, reversible | Glycine betaine [extracellular space] + H+ [extracellular space] ⇌ Glycine betaine [cytosol] + H+ [cytosol] | several | - | WP_090539637.1 | -
Hexadecanoate transport via proton symport | H+ [periplasm] + Hexadecanoate (n-C16:0) [periplasm] → H+ [cytosol] + Hexadecanoate (n-C16:0) [cytosol] | several | - | WP_090539865.1 | -
Mercury transport | Hg2+ [extracellular space] ⇌ Hg2+ [cytosol] | several | - | - | -
L histidine reversible transport via proton symport | H+ [extracellular space] + L-Histidine [extracellular space] ⇌ H+ [cytosol] + L-Histidine [cytosol] | several | - | WP_090541048.1 | -
L isoleucine reversible transport via proton symport | H+ [extracellular space] + L-Isoleucine [extracellular space] ⇌ H+ [cytosol] + L-Isoleucine [cytosol] | several | - | WP_090538479.1 | -
Inositol transport in via proton symport | H+ [extracellular space] + Myo-Inositol [extracellular space] ⇌ H+ [cytosol] + Myo-Inositol [cytosol] | several | - | - | -
Lactose transport via ABC system (import) | ATP [cytosol] + H2O [cytosol] + Lactose [extracellular space] → ADP [cytosol] + H+ [cytosol] + Lactose [cytosol] + Phosphate [cytosol] | several | - | - | -
L leucine reversible transport via proton symport | H+ [extracellular space] + L-Leucine [extracellular space] ⇌ H+ [cytosol] + L-Leucine [cytosol] | several | - | WP_090538479.1 | -
L-leucine transport in via sodium symport | L-Leucine [periplasm] + Sodium [periplasm] ⇌ L-Leucine [cytosol] + Sodium [cytosol] | several | - | WP_090538479.1 | -
L lysine transport out via proton antiport reversible | L-Lysine [cytosol] + H+ [extracellular space] → H+ [cytosol] + L-Lysine [extracellular space] | several | - | WP_090538211.1 | -
L-methionine transport via ABC system | ATP [cytosol] + H2O [cytosol] + L-Methionine [extracellular space] → ADP [cytosol] + H+ [cytosol] + L-Methionine [cytosol] + Phosphate [cytosol] | several | - | WP_090540699.1 and WP_090540701.1 and WP_090540703.1 | -
Magnesium transport in/out via permease (no H+) | Magnesium [extracellular space] → Magnesium [cytosol] | several | - | WP_090538662.1 or WP_090539123.1 | -
NADH: quinone oxidoreductas, NQR-type | 4 H+ [cytosol] + Sodium [cytosol] + NADH [cytosol] + Ubiquinone-8 [cytosol] → NAD+ [cytosol] + Ubiquinol-8 [cytosol] + 3 H+ [periplasm] + Sodium [periplasm] | several | - | WP_090538573.1 and WP_090538574.1 and WP_090538575.1 and WP_090538576.1 and WP_090538577.1 and WP_090538578.1 | -
Sodium proton antiporter (H:NA is 2) | Sodium [cytosol] + 2 H+ [extracellular space] → 2 H+ [cytosol] + Sodium [extracellular space] | several | - | WP_090537242.1 or WP_090538957.1 | -
Ammonia ireversible transport (periplasm) | H+ [periplasm] + Ammonium [periplasm] → H+ [cytosol] + Ammonium [cytosol] | several | - | WP_090538929.1 | -
Nickel transport via ABC system | ATP [cytosol] + H2O [cytosol] + Nickel [extracellular space] → ADP [cytosol] + H+ [cytosol] + Nickel [cytosol] + Phosphate [cytosol] | several | 3.6.3.24 | - | -
Octadecanoate transport via proton symport | H+ [periplasm] + Octadecanoate (n-C18:0) [periplasm] → H+ [cytosol] + Octadecanoate (n-C18:0) [cytosol] | several | - | WP_090537738.1 | -
Octadecenoate transport via proton symport | H+ [periplasm] + Octadecenoate (n-C18:1) [periplasm] → H+ [cytosol] + Octadecenoate (n-C18:1) [cytosol] | several | - | WP_090537738.1 | -
L phenylalanine reversible transport via proton symport | H+ [extracellular space] + L-Phenylalanine [extracellular space] ⇌ H+ [cytosol] + L-Phenylalanine [cytosol] | several | - | WP_090541048.1 | -
Phosphate transport in/out via three Na+ symporter | 3 Sodium [extracellular space] + Phosphate [extracellular space] → 3 Sodium [cytosol] + Phosphate [cytosol] | several | - | WP_090540910.1 | -
Ferredoxin:NAD oxidoreductase ( 2 protons traslocation) | 3 H+ [cytosol] + NAD+ [cytosol] + Ferredoxin (reduced form 4:2) [cytosol] → NADH [cytosol] + 2 H+ [extracellular space] + Ferredoxin (oxidized form 4:2) [cytosol] | several | - | WP_090537203.1 and WP_090537204.1 and WP_090537206.1 and WP_090537208.1 and WP_090537210.1 and WP_090537212.1 | -
SKMt2 | H+ [extracellular space] + Shikimate [extracellular space] ⇌ H+ [cytosol] + Shikimate [cytosol] | several | - | WP_090536582.1 | -
Sulfate transport in via proton symport | H+ [extracellular space] + Sulfate [extracellular space] → H+ [cytosol] + Sulfate [cytosol] | several | - | WP_090538049.1 | -
Sulfur diffusion | Sulfur [extracellular space] ⇌ Sulfur [cytosol] | several | - | none (spontaneous) | -
Sulfate transport via ABC system | ATP [cytosol] + H2O [cytosol] + Sulfate [extracellular space] → ADP [cytosol] + H+ [cytosol] + Phosphate [cytosol] + Sulfate [cytosol] | several | 3.6.3.25 | WP_090539535.1 or (WP_090539613.1 and WP_090539615.1 and WP_090539617.1 and WP_090539817.1) or (WP_090538249.1 and WP_090539613.1 and WP_090539615.1 and WP_090539617.1 and WP_090541005.1) | -
Thymine transport inout via proton symport | H+ [extracellular space] + Thymine [extracellular space] ⇌ H+ [cytosol] + Thymine [cytosol] | several | - | - | -
L tryptophan reversible transport via proton symport | H+ [extracellular space] + L-Tryptophan [extracellular space] ⇌ H+ [cytosol] + L-Tryptophan [cytosol] | several | - | WP_090541048.1 | -
Thiosulfate transport via ABC system | ATP [cytosol] + H2O [cytosol] + Thiosulfate [extracellular space] → ADP [cytosol] + H+ [cytosol] + Phosphate [cytosol] + Thiosulfate [cytosol] | several | 3.6.3.25 | WP_090539535.1 or (WP_090538249.1 and WP_090539613.1 and WP_090539615.1 and WP_090539617.1) or (WP_090539613.1 and WP_090539615.1 and WP_090539617.1 and WP_090539817.1) | -
L tyrosine reversible transport via proton symport | H+ [extracellular space] + L-Tyrosine [extracellular space] ⇌ H+ [cytosol] + L-Tyrosine [cytosol] | several | - | WP_090541048.1 | -
L valine reversible transport via proton symport | H+ [extracellular space] + L-Valine [extracellular space] ⇌ H+ [cytosol] + L-Valine [cytosol] | several | - | WP_090538479.1 | -